# Predicted complex CATSPERD-HLCS-SNX22-TBC1D20 and others
Organism: Homo sapiens
Complex Portal accession: CPX-13065

Components:
- HLCS (Biotin--protein ligase, UniProt P50747)
- TMC7 (Transmembrane channel-like protein 7, UniProt Q7Z402)
- CATSPERD (Cation channel sperm-associated auxiliary subunit delta, UniProt Q86XM0)
- TBC1D20 (TBC1 domain family member 20, UniProt Q96BZ9)
- SNX22 (Sorting nexin-22, UniProt Q96L94)

hu.MAP: huMAP3_12533.1
Evidence: machine learning method evidence used in automatic assertion (ECO:0008004)